Serotonin biosynthesis in Calypte anna

Class: Aromatic compound metabolism. Proteins placed by automatic annotation (unreviewed entries).

Sub-pathway: serotonin from L-tryptophan
Step 1 of 2: tryptophan 5-monooxygenase (EC 1.14.16.4). Genes: N300_08330 (A0A091HJP7), N300_06507 (A0A091HLL7)
  (6R)-L-erythro-5,6,7,8-tetrahydrobiopterin + L-tryptophan + O2 = 5-hydroxy-L-tryptophan + (4aS,6R)-4a-hydroxy-L-erythro-5,6,7,8-tetrahydrobiopterin [RHEA:16709]
